Flowering under drought stress

Organism: Leersia perrieri
Source: Plant Reactome R-LPE-9928785

Inferred computationally, by protein orthology, from the curated rice pathway; names of forms and residue numbers follow that pathway's proteins.

Part of: Responses to stimuli: abiotic stimuli and stresses
Child pathways:
- Severe drought
- Mild drought

Members (sub-pathways included) (20): LPERR01G05030, LPERR01G17080, LPERR01G33060, LPERR02G19770, LPERR02G27610, LPERR03G01640, LPERR03G13050, LPERR06G03520, LPERR06G06440, LPERR06G09360, LPERR06G17350, LPERR07G08310, LPERR07G24210, LPERR08G12740, LPERR09G13860, LPERR10G07370, LPERR10G09060, LPERR11G00960, LPERR11G02840, LPERR12G01070